Protoheme biosynthesis in Streptomyces niveus

Class: Porphyrin-containing compound metabolism. Proteins placed by automatic annotation (unreviewed entries).

Member: coproporphyrinogen III oxidase (coproporphyrin-forming) (EC 1.3.3.15). Genes: BBN63_06605 (A0A1U9QNW3)
  coproporphyrinogen III + 3 O2 = coproporphyrin III + 3 H2O2 [RHEA:43436]
Member: coproporphyrin ferrochelatase (EC 4.99.1.9). Genes: cpfC (BBN63_07580, A0A1U9QQ71)
  Fe-coproporphyrin III + 2 H(+) = coproporphyrin III + Fe(2+) [RHEA:49572]
